Organism: Mus musculus (translated from human by orthology)

Regulation collected from pathway and interaction resources:
1. Ar (Androgen receptor) regulates transcription of [this gene product] [HTRIdb; PMID 20610535]

Target: Ccdc159
Identifier: Q8C963
Protein name: Coiled-coil domain-containing protein 159